Cyanoamino acid metabolism - Halobacillus salinarum
KEGG pathway hsan00460
Organism: Halobacillus salinarum (Prokaryotes > Bacteria > Bacilli > Halobacillus)
Projected from a reference pathway through KEGG orthologs, so not all of it need apply to this organism.
Only part of this genome's gene assignments is listed here.
Class: Metabolism > Metabolism of other amino acids

Reactions
  3-Cyano-L-alanine => gamma-Glutamyl-beta-cyanoalanine. 3-Cyano-L-alanine + L-Glutamate <=> gamma-Glutamyl-beta-cyanoalanine + H2O (R03970, EC 2.3.2.2). Catalysed by gamma-glutamyltranspeptidase / glutathione hydrolase: MUN89_20245.
  3-Aminopropiononitrile => gamma-Glutamyl-beta-aminopropiononitrile. 3-Aminopropiononitrile + L-Glutamate <=> gamma-Glutamyl-beta-aminopropiononitrile + H2O (R03971, EC 2.3.2.2). Catalysed by gamma-glutamyltranspeptidase / glutathione hydrolase: MUN89_20245.
  Dhurrin => (S)-4-Hydroxymandelonitrile. Dhurrin + H2O <=> (S)-4-Hydroxymandelonitrile + beta-D-Glucose (R10035, EC 3.2.1.21). Catalysed by beta-glucosidase: MUN89_08535, bglX (MUN89_19335).
  Glycine <=> L-Serine. 5,10-Methylenetetrahydrofolate + Glycine + H2O <=> Tetrahydrofolate + L-Serine (R00945, EC 2.1.2.1). Catalysed by glycine hydroxymethyltransferase: MUN89_05210.
  Prunasin => Mandelonitrile. Prunasin + H2O <=> Mandelonitrile + D-Glucose (R02558, EC 3.2.1.21). Catalysed by beta-glucosidase: MUN89_08535, bglX.
  Amygdalin => Prunasin. Prunasin + D-Glucose <=> Amygdalin + H2O (R02985, EC 3.2.1.21). Catalysed by beta-glucosidase: MUN89_08535, bglX.
  Lotaustralin => (2R)-2-Hydroxy-2-methylbutanenitrile. Lotaustralin + H2O <=> (2R)-2-Hydroxy-2-methylbutanenitrile + beta-D-Glucose (R10039, EC 3.2.1.21). Catalysed by beta-glucosidase: MUN89_08535, bglX.
  Linamarin => Acetone cyanohydrin. Linamarin + H2O <=> Acetone cyanohydrin + beta-D-Glucose (R10040, EC 3.2.1.21). Catalysed by beta-glucosidase: MUN89_08535, bglX.
